One subsystem of EMBL GEMs Lactobacillus cacaonum DSM 21116, a genome-scale metabolic model of Lactobacillus cacaonum DSM 21116: 19 reactions and 26 genes.
The model file names no subsystems; reactions are grouped by the subsystem or pathway that their identifiers have in BiGG, VMH, KEGG or MetaCyc, so a group may be only a fragment of its pathway.

1. Alcohol dehydrogenase (ethanol, NADP), EC 1.1.1.1, 1.1.1.184, 1.1.1.2
   Ethanol + Nicotinamide adenine dinucleotide phosphate <-> Acetaldehyde + H+ + Nicotinamide adenine dinucleotide phosphate - reduced  (cytosol)
   Genes: WP_057828544.1

2. Enolase, EC 4.2.1.11
   D-Glycerate 2-phosphate <-> H2O + Phosphoenolpyruvate  (cytosol)
   Genes: WP_057829513.1

3. Pyruvate kinase, EC 2.7.1.40
   ADP + H+ + Phosphoenolpyruvate -> ATP + Pyruvate  (cytosol)
   Genes: WP_057829216.1

4. L-lactate dehydrogenase, EC 1.1.1.27
   L-Lactate + Nicotinamide adenine dinucleotide <-> H+ + Nicotinamide adenine dinucleotide - reduced + Pyruvate  (cytosol)
   Genes: WP_057828149.1 or WP_057828256.1 or WP_057829664.1

5. Pyruvate dehydrogenase, EC 2.3.1.12
   Coenzyme A + Nicotinamide adenine dinucleotide + Pyruvate -> Acetyl-CoA + CO2 + Nicotinamide adenine dinucleotide - reduced  (cytosol)
   Genes: (WP_057828246.1 and WP_057828247.1 and WP_057828248.1) or (WP_057828246.1 and WP_057828247.1 and WP_057828248.1 and WP_057828249.1)

6. Glycine-cleavage complex, EC 1.8.1.4
   Nicotinamide adenine dinucleotide + Dihydrolipolprotein -> H+ + Nicotinamide adenine dinucleotide - reduced + Lipoylprotein  (cytosol)
   Genes: WP_057828246.1

7. Phosphoglycerate mutase, EC 5.4.2.12
   D-Glycerate 2-phosphate <-> 3-Phospho-D-glycerate  (cytosol)
   Genes: WP_057828524.1 or WP_057828966.1 or WP_057829028.1 or WP_057829705.1

8. Phosphoglycerate kinase, EC 2.7.2.3
   3-Phospho-D-glycerate + ATP <-> 3-Phospho-D-glyceroyl phosphate + ADP  (cytosol)
   Genes: WP_057829515.1

9. Glyceraldehyde-3-phosphate dehydrogenase, EC 1.2.1.59
   Glyceraldehyde 3-phosphate + Nicotinamide adenine dinucleotide + Phosphate <-> 3-Phospho-D-glyceroyl phosphate + H+ + Nicotinamide adenine dinucleotide - reduced  (cytosol)
   Genes: WP_057829152.1 or WP_057829516.1

10. Fructose-bisphosphate aldolase, EC 4.1.2.13
   D-Fructose 1,6-bisphosphate <-> Dihydroxyacetone phosphate + Glyceraldehyde 3-phosphate  (cytosol)
   Genes: WP_057828762.1

11. Triose-phosphate isomerase, EC 5.3.1.1
   Dihydroxyacetone phosphate <-> Glyceraldehyde 3-phosphate  (cytosol)
   Genes: WP_057829514.1

12. Fructose-bisphosphatase, EC 3.1.3.11
   D-Fructose 1,6-bisphosphate + H2O -> D-Fructose 6-phosphate + Phosphate  (cytosol)
   Genes: WP_057828527.1

13. Phosphofructokinase, EC 2.7.1.11
   ATP + D-Fructose 6-phosphate -> ADP + D-Fructose 1,6-bisphosphate + H+  (cytosol)
   Genes: WP_057829217.1

14. Glucose-6-phosphate isomerase, EC 5.3.1.9
   D-Glucose 6-phosphate <-> D-Fructose 6-phosphate  (cytosol)
   Genes: WP_057828772.1

15. Glucose-6-phosphate phosphatase, EC 3.1.3.9
   D-Glucose 6-phosphate + H2O -> D-Glucose + Phosphate  (cytosol)
   Genes: WP_083486967.1

16. Hexokinase (D-glucose:ATP), EC 2.7.1.2
   ATP + D-Glucose -> ADP + D-Glucose 6-phosphate + H+  (cytosol)
   Genes: WP_057828461.1 or WP_057828908.1

17. Glycogen phosphorylase
   Glycogen + Phosphate -> D-Glucose 1-phosphate  (cytosol)

18. Glucose-1-phosphate adenylyltransferase, EC 2.7.7.27
   ATP + D-Glucose 1-phosphate + H+ -> ADPglucose + Diphosphate  (cytosol)
   Genes: WP_057828390.1

19. Glycogen synthase (ADPGlc), EC 2.4.1.21
   ADPglucose -> ADP + Glycogen + H+  (cytosol)

Subsystem: Glycolysis / Gluconeogenesis